Degradation of flavonoids - Acuticoccus sp. I52.16.1
KEGG pathway acut00946
Organism: Acuticoccus sp. I52.16.1 (Prokaryotes > Bacteria > Alphaproteobacteria > Acuticoccus)
Projected from a reference pathway through KEGG orthologs, so not all of it need apply to this organism.
Class: Metabolism > Biosynthesis of other secondary metabolites

[Reactions]
Daidzin => Daidzein. Daidzin + H2O <=> Daidzein + beta-D-Glucose (R13051, EC 3.2.1.21). Catalysed by beta-glucosidase: MRB58_12745.
Genistin => Genistein. Genistin + H2O <=> Genistein + beta-D-Glucose (R13052, EC 3.2.1.21). Catalysed by beta-glucosidase: MRB58_12745.
Isoquercitrin => Quercetin. Isoquercitrin + H2O <=> Quercetin + beta-D-Glucose (R13065, EC 3.2.1.21). Catalysed by beta-glucosidase: MRB58_12745.
Naringenin 7-O-beta-D-glucoside => Naringenin. Naringenin 7-O-beta-D-glucoside + H2O <=> Naringenin + beta-D-Glucose (R13081, EC 3.2.1.21). Catalysed by beta-glucosidase: MRB58_12745.
